L-proline biosynthesis in Microbulbifer agarilyticus

Class: Amino-acid biosynthesis. Proteins placed by automatic annotation (unreviewed entries).

Sub-pathway: L-glutamate 5-semialdehyde from L-glutamate
Step 1 of 2: glutamate 5-kinase (EC 2.7.2.11). Genes: proB (Mag101_14525, A0A1Q2M848)
  L-glutamate + ATP = L-glutamyl 5-phosphate + ADP [RHEA:14877]
Step 2 of 2: glutamate-5-semialdehyde dehydrogenase (EC 1.2.1.41). Genes: proA (Mag101_04695, A0A1Q2M2R3)
  L-glutamate 5-semialdehyde + phosphate + NADP(+) = L-glutamyl 5-phosphate + NADPH + H(+) [RHEA:19541]

Sub-pathway: L-proline from L-glutamate 5-semialdehyde
Step 1 of 1: pyrroline-5-carboxylate reductase (EC 1.5.1.2). Genes: proC (Mag101_01125, A0A1Q2M117)
  L-proline + NADP(+) = (S)-1-pyrroline-5-carboxylate + NADPH + 2 H(+) [RHEA:14109]
  L-proline + NAD(+) = (S)-1-pyrroline-5-carboxylate + NADH + 2 H(+) [RHEA:14105]
